Organism: Pisum sativum
Source: MapMan bin assignment (PLAZA 5.0)

Genes assigned to this bin (1):
- Psat4g213520

MapMan bin: RNA processing > RNA surveillance > exosome complex > associated co-factor activities > SUPERKILLER (SKI) regulation complex > component SKI3
Identifier: 16.4.1.2.6.2
Parent bin: RNA processing > RNA surveillance > exosome complex > associated co-factor activities > SUPERKILLER (SKI) regulation complex
